DUMP biosynthesis in Psychrobacter luti

Class: Pyrimidine metabolism. Proteins placed by automatic annotation (unreviewed entries).

Sub-pathway: dUMP from dCTP (dUTP route)
Step 1 of 2: dCTP deaminase (EC 3.5.4.13). Genes: dcd (FHS24_001876, A0A839TD39)
  dCTP + H2O + H(+) = dUTP + NH4(+) [RHEA:22680]
Step 2 of 2: dUTP diphosphatase (EC 3.6.1.23). Genes: dut (FHS24_002332, A0A839TF71)
  dUTP + H2O = dUMP + diphosphate + H(+) [RHEA:10248]
